Organism: Massilia psychrophila. Proteins placed by automatic annotation (unreviewed entries).

Sub-pathway: chorismate from D-erythrose 4-phosphate and phosphoenolpyruvate
Step 1 of 7: 3-deoxy-7-phosphoheptulonate synthase (EC 2.5.1.54). Genes: CR103_07465 (A0A2G8T357), CR103_02030 (A0A2G8T656)
  D-erythrose 4-phosphate + phosphoenolpyruvate + H2O = 7-phospho-2-dehydro-3-deoxy-D-arabino-heptonate + phosphate [RHEA:14717]
Step 2 of 7: 3-dehydroquinate synthase (EC 4.2.3.4); shikimate kinase (EC 2.7.1.71). Genes: aroK (CR103_14515, A0A2G8SZ20)
  7-phospho-2-dehydro-3-deoxy-D-arabino-heptonate = 3-dehydroquinate + phosphate [RHEA:21968]
  shikimate + ATP = 3-phosphoshikimate + ADP + H(+) [RHEA:13121]
Step 3 of 7: 3-dehydroquinate dehydratase (EC 4.2.1.10). Genes: aroQ (CR103_01670, A0A2G8T7X4)
  3-dehydroquinate = 3-dehydroshikimate + H2O [RHEA:21096]
Step 4 of 7: shikimate dehydrogenase (NADP(+)) (EC 1.1.1.25). Genes: aroE (CR103_01710, A0A2G8T6T8)
  shikimate + NADP(+) = 3-dehydroshikimate + NADPH + H(+) [RHEA:17737]
Step 5 of 7: shikimate kinase (EC 2.7.1.71). Genes: aroK (CR103_18730, A0A2G8SXU0)
  shikimate + ATP = 3-phosphoshikimate + ADP + H(+) [RHEA:13121]
Step 6 of 7: 3-phosphoshikimate 1-carboxyvinyltransferase (EC 2.5.1.19). Genes: aroA (CR103_03305, A0A2G8T548)
  3-phosphoshikimate + phosphoenolpyruvate = 5-O-(1-carboxyvinyl)-3-phosphoshikimate + phosphate [RHEA:21256]
Step 7 of 7: chorismate synthase (EC 4.2.3.5). Genes: aroC (CR103_04925, A0A2G8T422)
  5-O-(1-carboxyvinyl)-3-phosphoshikimate = chorismate + phosphate [RHEA:21020]

Pathway: chorismate biosynthesis (metabolic intermediate biosynthesis) in Massilia psychrophila.
